One subsystem of AGORA2 Bacteroides graminisolvens DSM 19988, a genome-scale metabolic model of Bacteroides graminisolvens DSM 19988, version 2.01: 13 reactions and 11 genes.

reaction | equation | compartment | EC | gene rule | PMID
ATP phosphoribosyltransferase | ATP + 5-Phospho-alpha-D-ribose 1-diphosphate -> Diphosphate + 1-(5-Phosphoribosyl)-ATP | cytosol | 2.4.2.17 | g.207058.CDS.2000 | -
phosphoribosyl-ATP pyrophosphatase | H2O + 1-(5-Phosphoribosyl)-ATP -> H+ + Diphosphate + 1-(5-Phosphoribosyl)-AMP | cytosol | 3.6.1.31 | g.207058.CDS.1551 and g.207058.CDS.1551 | -
phosphoribosyl-AMP cyclohydrolase | H2O + 1-(5-Phosphoribosyl)-AMP -> 1-(5-Phosphoribosyl)-5-[(5-phosphoribosylamino)methylideneamino]imidazole-4-carboxamide | cytosol | 3.5.4.19 | g.207058.CDS.1551 and g.207058.CDS.1551 | -
1-(5-phosphoribosyl)-5-[(5-phosphoribosylamino)methylideneamino)imidazole-4-carboxamide isomerase | 1-(5-Phosphoribosyl)-5-[(5-phosphoribosylamino)methylideneamino]imidazole-4-carboxamide <-> 5-[(5-phospho-1-deoxyribulos-1-ylamino)methylideneamino]-1-(5-phosphoribosyl)imidazole-4-carboxamide | cytosol | 5.3.1.16 | g.207058.CDS.1319 | -
Imidazole-glycerol-3-phosphate synthase | L-glutamine + 5-[(5-phospho-1-deoxyribulos-1-ylamino)methylideneamino]-1-(5-phosphoribosyl)imidazole-4-carboxamide -> 5-Amino-1-(5-Phospho-D-ribosyl)imidazole-4-carboxamide + D-erythro-1-(Imidazol-4-yl)glycerol 3-phosphate + L-glutamate + H+ | cytosol | 2.4.2.- | g.207058.CDS.1687 and g.207058.CDS.1395 | -
imidazoleglycerol-phosphate dehydratase | D-erythro-1-(Imidazol-4-yl)glycerol 3-phosphate -> H2O + 3-(Imidazol-4-yl)-2-oxopropyl phosphate | cytosol | 4.2.1.19 | g.207058.CDS.2268 | -
Histidinol-phosphate aminotransferase (EC 2.6.1.9) | 2-Oxoglutarate + L-Histidinol phosphate <-> L-glutamate + 3-(Imidazol-4-yl)-2-oxopropyl phosphate | cytosol | 2.6.1.9 | unknown gene and g.207058.CDS.2107 | -
formimidoylglutamase | N-Formimidoyl-L-glutamate + H2O + H+ -> Formamide + L-glutamate | cytosol | 3.5.3.8 | g.207058.CDS.2622 | -
histidinol-phosphatase | H2O + L-Histidinol phosphate -> L-Histidinol + phosphate | cytosol | 3.1.3.15 | g.207058.CDS.1565 or g.207058.CDS.2268 | -
histidinol dehydrogenase | H2O + L-Histidinol + 2 NAD+ -> 3 H+ + L-histidine + 2 NADH | cytosol | 1.1.1.23 | g.207058.CDS.2239 | -
L-histidinol:NAD+ oxidoreductase | L-Histidinol + NAD+ <-> H+ + L-Histidinal + NADH | cytosol | - | g.207058.CDS.2239 or g.207058.CDS.2239 | -
L-histidinal:NAD+ oxidoreductase | H2O + L-Histidinal + NAD+ -> 2 H+ + L-histidine + NADH | cytosol | - | g.207058.CDS.2239 or g.207058.CDS.2239 | -
Urocanase | H2O + Urocanate -> 4-Imidazolone-5-propanoate | cytosol | 4.2.1.49 | g.207058.CDS.1690 | -

Subsystem: Histidine metabolism